16bestgem Pythium ultimum: tetrapyrrole biosynthesis II (from glycine)
Organism: Globisporangium ultimum
4 reactions and 10 genes.

1. Succinyl-CoA:glycine C-succinyl-transferase(decarboxylating) (5-AMINOLEVULINIC-ACID-SYNTHASE-RXN)
   H+ + glycine + succinyl-CoA => CoA + 5-aminolevulinate + CO2  (cytosol)
   Genes: (PYU1_T014647 and PYU1_T001105 and PYU1_T008396) or (PYU1_T005129)

2. 5-Aminolevulinate hydro-lyase(adding 5-aminolevulinate and (PORPHOBILSYNTH-RXN)
   2 5-aminolevulinate => H+ + 2 H2O + porphobilinogen  (cytosol)
   Genes: (PYU1_T006207) or (PYU1_T011981) or (PYU1_T008535)

3. Porphobilinogen ammonia-lyase (polymerizing) (OHMETHYLBILANESYN-RXN)
   4 porphobilinogen + H2O => preuroporphyrinogen + 4 ammonium  (cytosol)
   Genes: PYU1_T000231 and PYU1_T000229

4. Hydroxymethylbilane hydro-lyase(cyclizing) (UROGENIIISYN-RXN)
   preuroporphyrinogen => uroporphyrinogen-III + H2O  (cytosol)
   Genes: PYU1_T010898

Genes: PYU1_T014647, PYU1_T001105, PYU1_T008396, PYU1_T005129, PYU1_T000231, PYU1_T000229, PYU1_T006207, PYU1_T011981, PYU1_T008535, PYU1_T010898